tetrapyrrole synthesis > sirohydrochlorin ferrochelatase
Chlamydomonas reinhardtii, MapMan bin assignment (MapMan 3, JGI v5.5)

Identifier: 19.32
Parent bin: tetrapyrrole synthesis

Genes assigned to this bin (1):
- CHLRE_04g214100v5 (uncharacterized protein)
